Organism: Marchantia polymorpha
Source: MapMan bin assignment (MapMan store resource 538)

Channel component (1):
mapoly0135s0027

Accessory regulatory component MCUR (1):
mapoly0001s0457

MapMan bin: Solute transport > channels > MCU calcium uniporter complex
Identifier: 24.3.15
Parent bin: Solute transport > channels
Child terms with annotated genes: Solute transport > channels > MCU calcium uniporter complex > channel component MCU (1); Solute transport > channels > MCU calcium uniporter complex > accessory regulatory component MCUR (1)
